Organism: Homo sapiens

Predicted complexes listed under this subunit:
- [this subunit], TMCO1 [hu.MAP3]
- [this subunit], LMNB2 [hu.MAP3]
- SCAMP3, [this subunit] [hu.MAP3]
- SCAMP3, LTN1, [this subunit] [hu.MAP3]
- SCAMP3, [this subunit], TMPO [hu.MAP3]
- SCAMP3, [this subunit], TMPO [hu.MAP3]
- [this subunit], ATP2A3, TMCO1 [hu.MAP3]
- [this subunit], EMD, SLC35F6, YIPF4 [hu.MAP3]

Subunit: LMNB1